Aminoacyl-tRNA synthetases in Lawsonia intracellularis N343

Genome GCF_000331715.1 (Thermodesulfobacteriota); 23 of 26 orthologous groups present.

- AlaS, Alanyl-tRNA synthetase (COG0013; EC 6.1.1.7): LAW_RS06435 (WP_011527259.1, 884 aa)
- AsnS, Aspartyl/asparaginyl-tRNA synthetase (COG0017; EC 6.1.1.22): LAW_RS03860 (WP_011526787.1, 455 aa)
- ArgS, Arginyl-tRNA synthetase (COG0018; EC 6.1.1.19): LAW_RS01280 (WP_011526311.1, 550 aa)
- AspS, Aspartyl-tRNA synthetase (COG0173; EC 6.1.1.12): LAW_RS05400 (WP_011527070.1, 599 aa)
- CysS, Cysteinyl-tRNA synthetase (COG0215; EC 6.1.1.16): LAW_RS03330 (WP_011526691.1, 485 aa)
- GatA, Asp-tRNAAsn/Glu-tRNAGln amidotransferase A subunit or related amidase (COG0154; EC 6.3.5.7): LAW_RS04830 (WP_011526968.1, 485 aa)
- GatB, Asp-tRNAAsn/Glu-tRNAGln amidotransferase B subunit (COG0064): LAW_RS05505 (WP_011527090.1, 477 aa)
- GatC, Asp-tRNAAsn/Glu-tRNAGln amidotransferase C subunit (COG0721): LAW_RS04835 (WP_011526969.1, 94 aa)
- GlyS, Glycyl-tRNA synthetase beta subunit (COG0751; EC 6.1.1.14): LAW_RS01665 (WP_011526384.1, 695 aa)
- GlyQ, Glycyl-tRNA synthetase alpha subunit (COG0752; EC 6.1.1.14): LAW_RS01670 (WP_011526385.1, 294 aa)
- HisS, Histidyl-tRNA synthetase (COG0124; EC 6.1.1.21): LAW_RS05395 (WP_011527069.1, 419 aa)
- IleS, Isoleucyl-tRNA synthetase (COG0060; EC 6.1.1.5): LAW_RS05750 (WP_011527134.1, 937 aa)
- LeuS, Leucyl-tRNA synthetase (COG0495; EC 6.1.1.4): LAW_RS00845 (WP_011526235.1, 835 aa)
- LysU, Lysyl-tRNA synthetase (class II) (COG1190; EC 6.1.1.6): LAW_RS05615 (WP_041817099.1, 501 aa)
- MetG, Methionyl-tRNA synthetase (COG0143; EC 6.1.1.10): LAW_RS06445 (WP_011527261.1, 651 aa)
- PheS, Phenylalanyl-tRNA synthetase alpha subunit (COG0016; EC 6.1.1.20): LAW_RS01210 (WP_011526297.1, 345 aa)
- PheT, Phenylalanyl-tRNA synthetase beta subunit (COG0072; EC 6.1.1.20): LAW_RS01215 (WP_011526298.1, 803 aa)
- ProS, Prolyl-tRNA synthetase (COG0442; EC 6.1.1.15): LAW_RS02150 (WP_011526475.1, 575 aa)
- SerS, Seryl-tRNA synthetase (COG0172; EC 6.1.1.11): LAW_RS00630 (WP_041817028.1, 423 aa)
- TrpS, Tryptophanyl-tRNA synthetase (COG0180; EC 6.1.1.2): LAW_RS00105 (WP_041817021.1, 329 aa)
- TyrS, Tyrosyl-tRNA synthetase (COG0162; EC 6.1.1.1): LAW_RS00115 (WP_011526105.1, 398 aa)
- ThrS, Threonyl-tRNA synthetase (COG0441; EC 6.1.1.3): LAW_RS01190 (WP_011526294.1, 642 aa)
- ValS, Valyl-tRNA synthetase (COG0525; EC 6.1.1.9): LAW_RS03550 (WP_011526731.1, 882 aa)
Not found in this genome: GRS1 (COG0423), LysS (COG1384), SepRS (COG2024)
